Osmoregulated periplasmic glucan (OPG) biosynthesis in Hafnia paralvei

Class: Glycan metabolism. Proteins placed by automatic annotation (unreviewed entries).

Other members. Genes: mdoH (CJD50_02215, A0A2A2MHJ6), mdoG (CJD50_02210, A0A2A2MIR4)
